Sulfur relay system - Yersinia mollaretii
KEGG pathway ymo04122
Organism: Yersinia mollaretii (Prokaryotes > Bacteria > Enterobacteria > Yersinia)
Genes are placed on KEGG's reference pathway by orthology. The organism may not use every step.
Class: Genetic Information Processing > Folding, sorting and degradation

Ubiquitin and ubiquitin-like proteins (Ubls) are signalling messengers that control many cellular functions, such as cell proliferation, apoptosis, and DNA repair. It is suggested that Ub-protein modification evolved from prokaryotic sulfurtransfer systems. Molybdenum cofactor (Moco) and thiamin are sulfur-containing cofactors whose biosynthesis includes a key sulfur transfer step that uses unique sulfur carrier proteins, MoaD and ThiS. Ubiquitin, MoaD, and ThiS are all structurally related proteins whose C-termini are activated through adenylation by homologous E1-like enzymes. s2T biosynthesis may share similar chemistry with Moco and thiamin synthesis. In Saccharomyces cerevisiae, Urm1 and Uba4 function as part of a ubl protein conjugation system, though they have sequence homology to bacterial sulfur-transfer enzymes and the ability to function in sulfur transfer.

Interactions and regulation (reference wiring, genes placed by orthology):
  Key: -> activation, -| inhibition, => induced expression, =| repressed expression, --- binding, -+- dissociation, ..> indirect effect, -/- lost interaction, ... state change.
  HRD69_19980 [iscS] -> sseA
  HRD69_19980 [iscS] -> tusA
  tusA -> tusD
  tusD -> tusC; tusE
  tusE -> mnmA (binding/association)
  moaD --- moeB
  moaD -> moaE
  HRD69_19980 [iscS] -> moeB
  tusB -> tusC
  HRD69_19980 [iscS] -> thiI
  thiI --- HRD69_03670 [thiF]
  thiS -> HRD69_03670 [thiF]

Genes:
  HRD69_19980: IscS subfamily cysteine desulfurase [K04487; EC 2.8.1.7]
  sseA (HRD69_12525): 3-mercaptopyruvate sulfurtransferase [K01011; EC 2.8.1.1, 2.8.1.2]
  tusA (HRD69_04095): sulfurtransferase TusA [K04085; EC 2.8.1.-]
  tusB (HRD69_06815): sulfurtransferase complex subunit TusB [K07237]
  tusC (HRD69_06810): sulfurtransferase complex subunit TusC [K07236]
  tusD (HRD69_06805): sulfurtransferase complex subunit TusD [K07235; EC 2.8.1.-]
  tusE (HRD69_17735): sulfurtransferase TusE [K11179; EC 2.8.1.-]
  mnmA (HRD69_17150): tRNA 2-thiouridine(34) synthase MnmA [K00566; EC 2.8.1.13]
  moaE (HRD69_12390): molybdopterin synthase catalytic subunit MoaE [K03635; EC 2.8.1.12]
  moaA (HRD69_12375): GTP 3',8-cyclase MoaA [K03639; EC 4.1.99.22]
  moaD (HRD69_12385): molybdopterin synthase sulfur carrier subunit [K03636]
  moeB (HRD69_12690): molybdopterin-synthase adenylyltransferase MoeB [K21029; EC 2.7.7.80]
  moaC (HRD69_12380): cyclic pyranopterin monophosphate synthase MoaC [K03637; EC 4.6.1.17]
  mog (HRD69_08770): molybdopterin adenylyltransferase [K03831; EC 2.7.7.75]
  thiI (HRD69_10550): tRNA 4-thiouridine(8) synthase ThiI [K03151; EC 2.8.1.4]
  thiS (HRD69_03675): sulfur carrier protein ThiS [K03154]
  HRD69_03670: HesA/MoeB/ThiF family protein [K03148; EC 2.7.7.73]
